UDP-alpha-D-glucuronate biosynthesis in Orrella marina

Class: Nucleotide-sugar biosynthesis. Proteins placed by automatic annotation (unreviewed entries).

Sub-pathway: UDP-alpha-D-glucuronate from UDP-alpha-D-glucose
Step 1 of 1: UDP-glucose 6-dehydrogenase (EC 1.1.1.22). Genes: DBV39_01260 (A0A2R4XFI4), DBV39_04155 (A0A2R4XGV1), DBV39_04175 (A0A2R4XH62), DBV39_16170 (A0A2R4XMM0)
  UDP-alpha-D-glucose + 2 NAD(+) + H2O = UDP-alpha-D-glucuronate + 2 NADH + 3 H(+) [RHEA:23596]
